Organism: Pisum sativum
Source: MapMan bin assignment (PLAZA 5.0)

Genes assigned to this bin (1):
- Psat2g144400

MapMan bin: Vesicle trafficking > post-Golgi trafficking > vesicle tethering > HOPS/CORVET tethering complexes > component VPS18
Identifier: 22.3.4.9.3
Parent bin: Vesicle trafficking > post-Golgi trafficking > vesicle tethering > HOPS/CORVET tethering complexes
